# Acinetobacter baumannii DA33098

Carbohydrate-active enzymes of this genome, by CAZy family (locus or protein name [GenBank protein]).
Taxonomy ID: 470
Lineage: cellular organisms; Bacteria; Pseudomonadati; Pseudomonadota; Gammaproteobacteria; Moraxellales; Moraxellaceae; Acinetobacter; Acinetobacter calcoaceticus/baumannii complex
Glycoside Hydrolases (GH) in 20 proteins; GlycosylTransferases (GT) in 23 proteins; Carbohydrate Esterases (CE) in 4 proteins; Carbohydrate-Binding Modules (CBM) in 5 proteins

GH3 (1): DLD53_10440 [AWO16593.1]
GH23 (6): DLD53_12035 [AWO16883.1]; DLD53_20565 [AWO18604.1]; DLD53_17520 [AWO17854.1]; DLD53_17540 [AWO17857.1]; DLD53_20460 [AWO18583.1]; DLD53_15395 [AWO17484.1]
GH23+CBM50+CBM50+CBM50+CBM50+CBM50+CBM50+CBM50+CBM50 (1): DLD53_07330 [AWO16049.1]
GH25 (1): DLD53_11990 [AWO16874.1]
GH103 (2): DLD53_00375 (MltB) [AWO14762.1]; DLD53_13065 [AWO18334.1]
GH108 (5): DLD53_07455 [AWO18273.1]; DLD53_16910 [AWO17749.1]; DLD53_00165 [AWO14724.1]; DLD53_06695 [AWO15934.1]; DLD53_02135 [AWO15085.1]
GHnc (2): DLD53_17990 (MltG) [AWO17943.1]; DLD53_00370 [AWO14761.1]
GT2 (7): DLD53_18200 [AWO17978.1]; DLD53_08290 (PgaC) [AWO16219.1]; DLD53_17700 [AWO17887.1]; DLD53_15810 [AWO17554.1]; DLD53_00825 [AWO14844.1]; DLD53_10340 [AWO16574.1]; DLD53_01195 (PgaC) [AWO14911.1]
GT4 (6): DLD53_12615 [AWO16983.1]; DLD53_10750 [AWO16651.1]; DLD53_12635 [AWO16987.1]; DLD53_10430 [AWO16591.1]; DLD53_12640 [AWO16988.1]; DLD53_15815 [AWO17555.1]
GT19 (1): DLD53_04360 [AWO15497.1]
GT20 (1): DLD53_09005 (fragment) [AWO18291.1]
GT25 (1): DLD53_15825 [AWO17557.1]
GT28 (1): DLD53_13795 (MurG) [AWO17194.1]
GT30 (1): DLD53_13925 [AWO17218.1]
GT51 (3): DLD53_00550 (MrcB) [AWO14795.1]; DLD53_14530 [AWO18345.1]; DLD53_08040 (MtgA) [AWO16174.1]
GT119 (2): DLD53_00380 [AWO14763.1]; DLD53_11675 (FtsW) [AWO16816.1]
CE4 (2): DLD53_13725 (PuuE) [AWO17181.1]; DLD53_01180 (PgaB) [AWO14909.1]
CE4+GH153 (1): DLD53_08295 (PgaB) [AWO16220.1]
CE11 (1): DLD53_13825 [AWO17200.1]
CBM50 (3): DLD53_18485 [AWO18035.1]; DLD53_12105 [AWO16892.1]; DLD53_08920 [AWO16329.1]
CBM50+GH19 (1): DLD53_13655 [AWO17167.1]